Lipoprotein biosynthesis (N-acyl transfer) in Tangfeifania diversioriginum

Class: Protein modification. Proteins placed by automatic annotation (unreviewed entries).

Member: apolipoprotein N-acyltransferase (EC 2.3.1.269). Genes: lnt (SAMN05444280_10920, A0A1M6FN42)
  N-terminal S-1,2-diacyl-sn-glyceryl-L-cysteinyl-[lipoprotein] + a glycerophospholipid = N-acyl-S-1,2-diacyl-sn-glyceryl-L-cysteinyl-[lipoprotein] + a 2-acyl-sn-glycero-3-phospholipid + H(+) [RHEA:48228]
